Lipoprotein biosynthesis (signal peptide cleavage) in Peribacillus loiseleuriae

Class: Protein modification. Proteins placed by automatic annotation (unreviewed entries).

Other members. Genes: lspA (AC625_07375, A0A0K9GRV7)
